C5-Branched dibasic acid metabolism - Corynebacterium crudilactis
KEGG pathway ccjz00660
Organism: Corynebacterium crudilactis (Prokaryotes > Bacteria > Actinomycetota > Corynebacterium)
The steps and any description are KEGG's general ones. This genome's genes are matched to them by orthology.
Class: Metabolism > Carbohydrate metabolism

## Isoleucine biosynthesis, pyruvate => 2-oxobutanoate (module M00535, partly present)
1) Pyruvate => (R)-2-Methylmalate. Reaction R07399. No gene is listed for this step.
2) (R)-2-Methylmalate <=> 2-Methylmaleate. (R)-2-Methylmalate <=> 2-Methylmaleate + H2O (R03896, EC 4.2.1.35). Catalysed by 3-isopropylmalate/(R)-2-methylmalate dehydratase large subunit: ccrud_06415; 3-isopropylmalate/(R)-2-methylmalate dehydratase small subunit: ccrud_06420.
3) 2-Methylmaleate <=> D-erythro-3-Methylmalate. 2-Methylmaleate + H2O <=> D-erythro-3-Methylmalate (R03898, EC 4.2.1.35). Catalysed by 3-isopropylmalate/(R)-2-methylmalate dehydratase large subunit: ccrud_06415; 3-isopropylmalate/(R)-2-methylmalate dehydratase small subunit: ccrud_06420.
4) D-erythro-3-Methylmalate <=> 2-Oxobutanoate. 2-Oxobutanoate + CO2 + NADH + H+ <=> D-erythro-3-Methylmalate + NAD+ (R00994, EC 1.1.1.85). Catalysed by 3-isopropylmalate dehydrogenase: ccrud_06145.

## Further reactions
  Pyruvate => (S)-2-Acetolactate. (S)-2-Acetolactate + CO2 <=> 2 Pyruvate (R00226, EC 2.2.1.6). Catalysed by acetolactate synthase I/II/III large subunit: ccrud_06105; acetolactate synthase I/III small subunit: ccrud_06110.
  Itaconate <=> Itaconyl-CoA. ATP + Itaconate + CoA <=> ADP + Orthophosphate + Itaconyl-CoA (R02404, EC 6.2.1.5). Catalysed by succinyl-CoA synthetase alpha subunit: ccrud_11540; succinyl-CoA synthetase beta subunit: ccrud_11545.
